One carbon pool by folate in Pseudactinobacillus ducreyi
Subsystem of 730.57 (emmamglass/PATHGENN), a genome-scale metabolic model of Pseudactinobacillus ducreyi. It holds 12 reactions and 8 genes.
The model file names no subsystems; reactions are grouped by the subsystem or pathway that their identifiers have in BiGG, VMH, KEGG or MetaCyc, so a group may be only a fragment of its pathway.
The model names genes by KEGG entries, such as bsed:DN745_17140. These are probably homologs, not this organism's own genes.

reaction | equation | compartment | EC | gene rule | PMID
rxn24149_c: RXN-6321 | 5-Formyltetrahydrofolate + H+ -> 5-10-Methenyltetrahydrofolate + H2O | cytosol | 2.1.2.10 | bsed:DN745_17140 | -
rxn35246_c: Methenyltetrahydrofolate Cyclohydrolase | H+ + 10-Formyltetrahydrofolate <-> H2O + 5-10-Methenyltetrahydrofolate | cytosol | 3.5.4.9 | hdu:HD_1108 | -
rxn32777_c: Methylenetetrahydrofolate Dehydrogenase (Nadp+) | NADPH + 5-10-Methenyltetrahydrofolate <-> NADP + 5-10-Methylenetetrahydrofolate | cytosol | 1.5.1.5 | hdu:HD_1108 | -
rxn35343_c: N2-Formyl-N1-(5-phospho-D-ribosyl)glycinamide formyltransferase | 2 H+ + Tetrahydrofolate + N-Formyl-GAR <-> H2O + 5-10-Methenyltetrahydrofolate + GAR | cytosol | 2.1.2.2 | hdu:HD_0548 | -
rxn30128_c: 10-Formyltetrahydrofolate:L-methionyl-tRNA N-formyltransferase | 10-Formyltetrahydrofolate + L-Methionyl-tRNA <-> Tetrahydrofolate + N-Formylmethionyl-tRNA + H+ | cytosol | 2.1.2.9 | exm:U719_10860 or hdu:HD_2029 | -
rxn12649_c: 5,6,7,8-Tetrahydrofolate:Nadp+ Oxidoreductase | Folate + 2 NADPH + 2 H+ <-> 2 NADP + Tetrahydrofolate | cytosol | 1.5.1.3 | hdu:HD_1118 or this:HZT40_08735 | -
rxn30104_c: 5,6,7,8-tetrahydrofolate:NADP+ oxidoreductase | NADP + Tetrahydrofolate <-> NADPH + H+ + Dihydrofolate | cytosol | 1.5.1.3 | hdu:HD_1118 or this:HZT40_08735 | -
rxn01601_c: Dihydrofolate:NAD+ oxidoreductase | NAD + Dihydrofolate <-> NADH + H+ + Folate | cytosol | 1.5.1.3 | hdu:HD_1118 or this:HZT40_08735 | -
rxn14120_c: 5,6,7,8-Tetrahydrofolate:NAD+ oxidoreductase | 2 NAD + Tetrahydrofolate <-> 2 NADH + 2 H+ + Folate | cytosol | 1.5.1.3 | hdu:HD_1118 or this:HZT40_08735 | -
rxn01602_c: Dihydrofolate:NADP+ oxidoreductase | NADP + Dihydrofolate <-> NADPH + H+ + Folate | cytosol | 1.5.1.3 | hdu:HD_1118 or this:HZT40_08735 | -
rxn32434_c: 5,6,7,8-Tetrahydrofolate:NAD+ oxidoreductase | NADH + H+ + Dihydrofolate <-> NAD + Tetrahydrofolate | cytosol | 1.5.1.3 | hdu:HD_1118 or this:HZT40_08735 | -
rxn31923_c: Formate--Tetrahydrofolate Ligase | ATP + Formate + Tetrahydrofolate <-> ADP + Phosphate + 10-Formyltetrahydrofolate | cytosol | 6.3.4.3 | hdu:HD_1282 | -

Genes: exm:U719_10860, hdu:HD_2029, bsed:DN745_17140, hdu:HD_1108, hdu:HD_1118, this:HZT40_08735, hdu:HD_0548, hdu:HD_1282